# O-Antigen nucleotide sugar biosynthesis - Cetobacterium somerae
KEGG pathway csom00541
Organism: Cetobacterium somerae (Prokaryotes > Bacteria > Fusobacteriota > Cetobacterium)
Genes are placed on KEGG's reference pathway by orthology. The organism may not use every step.
Class: Metabolism > Glycan biosynthesis and metabolism

[ADP-LDmanHep biosynthesis, sedoheptulose-7P => ADP-LDmanHep (module M00064, complete in this genome)]
1) Sedoheptulose 7-phosphate <=> D-glycero-beta-D-manno-Heptose 7-phosphate (R05645, EC 5.3.1.28). Catalysed by D-sedoheptulose 7-phosphate isomerase: gmhA (MKD34_06535).
2) D-glycero-beta-D-manno-Heptose 7-phosphate => D-glycero-beta-D-manno-Heptose 1,7-bisphosphate. ATP + D-glycero-beta-D-manno-Heptose 7-phosphate <=> ADP + D-glycero-beta-D-manno-Heptose 1,7-bisphosphate (R05646, EC 2.7.1.167). Catalysed by D-glycero-beta-D-manno-heptose-7-phosphate kinase: rfaE1 (MKD34_08955).
3) D-glycero-beta-D-manno-Heptose 1,7-bisphosphate => D-glycero-beta-D-manno-Heptose 1-phosphate. D-glycero-beta-D-manno-Heptose 1,7-bisphosphate + H2O <=> D-glycero-beta-D-manno-Heptose 1-phosphate + Orthophosphate (R05647, EC 3.1.3.82). Catalysed by D-glycero-D-manno-heptose 1,7-bisphosphate phosphatase: gmhB (MKD34_00260).
4) D-glycero-beta-D-manno-Heptose 1-phosphate => ADP-D-glycero-beta-D-manno-heptose. ATP + D-glycero-beta-D-manno-Heptose 1-phosphate <=> Diphosphate + ADP-D-glycero-beta-D-manno-heptose (R05644, EC 2.7.7.70). Catalysed by D-glycero-beta-D-manno-heptose 1-phosphate adenylyltransferase: rfaE2 (MKD34_07295).
5) ADP-D-glycero-beta-D-manno-heptose <=> ADP-L-glycero-beta-D-manno-heptose (R05176, EC 5.1.3.20). Catalysed by ADP-L-glycero-D-manno-heptose 6-epimerase: rfaD (MKD34_00285).

[CMP-KDO biosynthesis, ribulose-5P => CMP-KDO (module M00063, complete in this genome)]
1) D-Ribulose 5-phosphate <=> D-Arabinose 5-phosphate. D-Arabinose 5-phosphate <=> D-Ribulose 5-phosphate (R01530, EC 5.3.1.13). Catalysed by arabinose-5-phosphate isomerase: MKD34_07660.
2) D-Arabinose 5-phosphate => 3-Deoxy-D-manno-octulosonate 8-phosphate. 3-Deoxy-D-manno-octulosonate 8-phosphate + Orthophosphate <=> Phosphoenolpyruvate + D-Arabinose 5-phosphate + H2O (R03254, EC 2.5.1.55). Catalysed by 2-dehydro-3-deoxyphosphooctonate aldolase (KDO 8-P synthase): kdsA (MKD34_07665).
3) 3-Deoxy-D-manno-octulosonate 8-phosphate => 3-Deoxy-D-manno-octulosonate. 3-Deoxy-D-manno-octulosonate 8-phosphate + H2O <=> 3-Deoxy-D-manno-octulosonate + Orthophosphate (R03350, EC 3.1.3.45). Catalysed by 3-deoxy-D-manno-octulosonate 8-phosphate phosphatase (KDO 8-P phosphatase): MKD34_06180.
4) 3-Deoxy-D-manno-octulosonate => CMP-3-deoxy-D-manno-octulosonate. CTP + 3-Deoxy-D-manno-octulosonate <=> Diphosphate + CMP-3-deoxy-D-manno-octulosonate (R03351, EC 2.7.7.38). Catalysed by 3-deoxy-manno-octulosonate cytidylyltransferase (CMP-KDO synthetase): kdsB (MKD34_02575).

[dTDP-L-Rha biosynthesis, Glc-1P => dTDP-L-Rha (module M00793, complete in this genome)]
1) D-Glucose 1-phosphate => dTDP-glucose. dTTP + D-Glucose 1-phosphate <=> Diphosphate + dTDP-glucose (R02328, EC 2.7.7.24). Catalysed by glucose-1-phosphate thymidylyltransferase: rfbA (MKD34_00865).
2) dTDP-glucose => dTDP-4-oxo-6-deoxy-D-glucose. dTDP-glucose <=> dTDP-4-oxo-6-deoxy-D-glucose + H2O (R06513, EC 4.2.1.46). Catalysed by dTDP-glucose 4,6-dehydratase: MKD34_00880.
3) dTDP-4-oxo-6-deoxy-D-glucose <=> dTDP-4-dehydro-beta-L-rhamnose (R06514, EC 5.1.3.13). Catalysed by dTDP-4-dehydrorhamnose 3,5-epimerase: rfbC (MKD34_00870).
4) dTDP-4-dehydro-beta-L-rhamnose => dTDP-L-rhamnose. dTDP-L-rhamnose + NADP+ <=> dTDP-4-dehydro-beta-L-rhamnose + NADPH + H+ (R02777, EC 1.1.1.133). Catalysed by dTDP-4-dehydrorhamnose reductase: rfbD (MKD34_00875).

[CDP-Tyv biosynthesis, Glc-1P => CDP-Par => CDP-Tyv (module M01029, partly present)]
1) D-Glucose 1-phosphate <=> CDP-glucose. CTP + D-Glucose 1-phosphate <=> Diphosphate + CDP-glucose (R00956, EC 2.7.7.33). Catalysed by glucose-1-phosphate cytidylyltransferase: rfbF (MKD34_00815).
2) CDP-glucose => CDP-4-dehydro-6-deoxy-D-glucose. CDP-glucose <=> CDP-4-dehydro-6-deoxy-D-glucose + H2O (R02426, EC 4.2.1.45). Catalysed by CDP-glucose 4,6-dehydratase: rfbG (MKD34_00820).
3) CDP-4-dehydro-6-deoxy-D-glucose => CDP-4-dehydro-3,6-dideoxy-D-glucose. CDP-4-dehydro-3,6-dideoxy-D-glucose + NAD+ + H2O <=> CDP-4-dehydro-6-deoxy-D-glucose + NADH + H+ (R03391, EC 1.17.1.1). Catalysed by CDP-4-dehydro-6-deoxyglucose reductase, E1: rfbH (MKD34_00810). Alternatively: CDP-4-dehydro-3,6-dideoxy-D-glucose + NADP+ + H2O <=> CDP-4-dehydro-6-deoxy-D-glucose + NADPH + H+ (R03392, EC 1.17.1.1). Catalysed by CDP-4-dehydro-6-deoxyglucose reductase, E1: rfbH.
4) CDP-4-dehydro-3,6-dideoxy-D-glucose => CDP-3,6-dideoxy-D-glucose. Reaction R04265. No gene is listed for this step.
5) CDP-3,6-dideoxy-D-glucose <=> CDP-3,6-dideoxy-D-mannose (R04266, EC 5.1.3.10). Catalysed by CDP-paratose 2-epimerase: MKD34_00830.

[GDP-DDmanHep biosynthesis, sedoheptulose-7P => GDP-DDmanHep (module M01028, partly present)]
1) Sedoheptulose 7-phosphate <=> D-glycero-alpha-D-manno-Heptose 7-phosphate (R09769, EC 5.3.1.28). Catalysed by D-sedoheptulose 7-phosphate isomerase: gmhA.
2) D-glycero-alpha-D-manno-Heptose 7-phosphate => D-glycero-alpha-D-manno-Heptose 1,7-bisphosphate. Reaction R09770. No gene is listed for this step.
3) D-glycero-alpha-D-manno-Heptose 1,7-bisphosphate => D-glycero-alpha-D-manno-Heptose 1-phosphate. D-glycero-alpha-D-manno-Heptose 1,7-bisphosphate + H2O <=> D-glycero-alpha-D-manno-Heptose 1-phosphate + Orthophosphate (R09771, EC 3.1.3.83). Catalysed by D-glycero-D-manno-heptose 1,7-bisphosphate phosphatase: gmhB.
4) D-glycero-alpha-D-manno-Heptose 1-phosphate => GDP-D-glycero-alpha-D-manno-heptose. Reaction R09772. No gene is listed for this step.

[UDP-GalNAcA biosynthesis, UDP-GlcNAc => UDP-GalNAcA (module M01036, partly present)]
1) UDP-N-acetyl-alpha-D-glucosamine => UDP-N-acetyl-2-amino-2-deoxy-D-glucuronate. UDP-N-acetyl-alpha-D-glucosamine + 2 NAD+ + H2O <=> UDP-N-acetyl-2-amino-2-deoxy-D-glucuronate + 2 NADH + 2 H+ (R00421, EC 1.1.1.136). Catalysed by UDP-N-acetyl-D-glucosamine/UDP-N-acetyl-D-galactosamine dehydrogenase: MKD34_09595.
2) UDP-N-acetyl-2-amino-2-deoxy-D-glucuronate <=> UDP-N-acetyl-D-galactosaminuronic acid. Reaction R08706. No gene is listed for this step.
3) From the substrate of step 1: UDP-N-acetyl-alpha-D-glucosamine => UDP-N-acetyl-D-galactosamine. Reaction R00418. No gene is listed for this step.
4) UDP-N-acetyl-D-galactosamine => UDP-N-acetyl-D-galactosaminuronic acid. UDP-N-acetyl-D-galactosamine + 2 NAD+ + H2O <=> UDP-N-acetyl-D-galactosaminuronic acid + 2 NADH + 2 H+ (R06894, EC 1.1.1.-). Catalysed by UDP-N-acetyl-D-glucosamine/UDP-N-acetyl-D-galactosamine dehydrogenase: MKD34_09595.

[Further reactions]
* UDP-glucose => UDP-glucuronate. UDP-glucose + H2O + 2 NAD+ <=> UDP-glucuronate + 2 NADH + 2 H+ (R00286, EC 1.1.1.22). Catalysed by UDPglucose 6-dehydrogenase: MKD34_11245.
* D-Mannose 1-phosphate <=> GDP-mannose. GTP + D-Mannose 1-phosphate <=> Diphosphate + GDP-mannose (R00885, EC 2.7.7.13). Catalysed by mannose-1-phosphate guanylyltransferase: MKD34_00805, MKD34_00845.
* N-Acetylneuraminate => N-Acetyl-D-mannosamine. N-Acetylneuraminate <=> N-Acetyl-D-mannosamine + Pyruvate (R01811, EC 4.1.3.3). Catalysed by N-acetylneuraminate lyase: MKD34_11910.
* D-Glucose 1-phosphate <=> UDP-glucose. UTP + D-Glucose 1-phosphate <=> Diphosphate + UDP-glucose (R00289, EC 2.7.7.9). Catalysed by UTP--glucose-1-phosphate uridylyltransferase: galU (MKD34_00885), galU (MKD34_06580).
* N-Acetyl-alpha-D-glucosamine 1-phosphate => UDP-N-acetyl-alpha-D-glucosamine. UTP + N-Acetyl-alpha-D-glucosamine 1-phosphate <=> Diphosphate + UDP-N-acetyl-alpha-D-glucosamine (R00416, EC 2.7.7.23). Catalysed by bifunctional UDP-N-acetylglucosamine pyrophosphorylase / glucosamine-1-phosphate N-acetyltransferase: glmU (MKD34_07785).

[Modules complete in this genome]
* CMP-KDO biosynthesis, ribulose-5P => CMP-KDO (M00063)
* ADP-LDmanHep biosynthesis, sedoheptulose-7P => ADP-LDmanHep (M00064)
* dTDP-L-Rha biosynthesis, Glc-1P => dTDP-L-Rha (M00793)
